Glycolysis in Psychrobacter cryohalolentis K5

Class: Carbohydrate degradation. Proteins placed by automatic annotation (unreviewed entries).

Sub-pathway: D-glyceraldehyde 3-phosphate and glycerone phosphate from D-glucose
Step 4 of 4: fructose-bisphosphate aldolase (EC 4.1.2.13). Genes: Pcryo_0683 (Q1QCY7), Pcryo_0092 (Q1QEM7)
  beta-D-fructose 1,6-bisphosphate = D-glyceraldehyde 3-phosphate + dihydroxyacetone phosphate [RHEA:14729]

Sub-pathway: pyruvate from D-glyceraldehyde 3-phosphate
Step 3 of 5: phosphoglycerate mutase (2,3-diphosphoglycerate-dependent) (EC 5.4.2.11); phosphoglycerate mutase (2,3-diphosphoglycerate-independent) (EC 5.4.2.12). Genes: gpmI (Pcryo_0673, Q1QCZ7)
  (2R)-2-phosphoglycerate = (2R)-3-phosphoglycerate [RHEA:15901]
